Protein translocation > peroxisome > importomer translocation system > cargo-receptor system > component Pex5
Spirodela polyrhiza, MapMan bin assignment (MapMan store resource 545)

Identifier: 23.4.1.1.1
Parent bin: Protein translocation > peroxisome > importomer translocation system > cargo-receptor system

Genes assigned to this bin (1):
- spipo5g0018500
